One subsystem of EMBL GEMs Streptomyces roseoverticillatus NRRL B 3500, a genome-scale metabolic model of Streptomyces roseoverticillatus NRRL B 3500: 3 reactions and 6 genes.
The model file names no subsystems; reactions are grouped by the subsystem or pathway that their identifiers have in BiGG, VMH, KEGG or MetaCyc, so a group may be only a fragment of its pathway.

1. ACP1 FMN, EC 3.1.3.2
   FMN + H2O → Phosphate + Riboflavin  (cytosol)
   Genes: WP_078659956.1

2. GTP cyclohydrolase II
   GTP + 3 H2O → Formate + 2 H+ + Diphosphate + 2 5 Diamino 6 hydroxy 4 5 phosphoribosylamino pyrimidine  (cytosol)
   Genes: WP_030365362.1 or WP_078660085.1 or WP_078660086.1

3. Diaminohydroxyphosphoribosylaminopyrimidine deaminase
   H+ + H2O + 2 5 Diamino 6 hydroxy 4 5 phosphoribosylamino pyrimidine → 5-Amino-6-(5'-phosphoribosylamino)uracil + Ammonium  (cytosol)
   Genes: WP_030365554.1 or WP_078660026.1

Genes: WP_078659956.1, WP_030365554.1, WP_078660026.1, WP_030365362.1, WP_078660085.1, WP_078660086.1

Subsystem: Riboflavin metabolism